Organism: Capsicum annuum

Inferred computationally, by protein orthology, from the curated rice pathway; names of forms and residue numbers follow that pathway's proteins.

Steps (the source gives no order; links and order are inferred where one step's product is used by another):

Step 1. Formation of sulfite
S-sulfanylglutathione + H2O + O2 => sulfite(2-) + GSH
Takes place in: mitochondrial matrix
Catalysed by: Homologues of Sulfur dioxygenase, sulfur dioxygenase activity (EC 1.13.11.18)
Where:
  GSH = glutathione
  Homologues of Sulfur dioxygenase = any of T459_20501, T459_08722
Leads to: step 2

Step 2. Conversion of sulfite to sulfate
H2O + sulfite(2-) + O2 => H2O2 + SO4(2-)
Takes place in: mitochondrial matrix
Catalysed by: LOC107860766, sulfite oxidase activity (EC 1.8.3.1)
Where:
  SO4(2-) = sulfate

Step 3. Conversion of L-Cys to L-Ala
a protein L-cysteine + L-Cys => L-Ala + a protein-S-sulfanylcysteine
Takes place in: mitochondrial matrix
Catalysed by: Homologues of Cysteine desulfurase, cysteine desulfurase activity (EC 2.8.1.7)
Where:
  L-Cys = L-cysteine zwitterion
  L-Ala = L-alanine zwitterion
  Homologues of Cysteine desulfurase = any of LOC107860148, T459_05566

Step 4. Conversion of L-Cys to sulfide
H2O + L-Cys => NH3 + S(2-) + PYR
Takes place in: peroxisomal matrix
Catalysed by: Homologues of L-cysteine desulfhydrase 2, L-cysteine desulfhydrase activity (EC 4.4.1.1)
Where:
  S(2-) = sulfide(2-)
  PYR = pyruvate
  Homologues of L-cysteine desulfhydrase 2 = any of T459_27287, LOC107840630

Step 5. Conversion of L-Cys to sulfide
H2O + L-Cys => NH3 + PYR + S(2-)
Takes place in: cytosol
Catalysed by: Homologues of L-cysteine desulfhydrase 1, L-cysteine desulfhydrase activity (EC 4.4.1.1)
Where:
  Homologues of L-cysteine desulfhydrase 1 = any of T459_27287, LOC107840630

Step 6. Conversion of 3-mercaptopyruvate to pyruvate
3MPYR + HCN => HSCN + PYR
Takes place in: mitochondrial matrix
Catalysed by: T459_21044 [cytosol], 3-mercaptopyruvate sulfurtransferase activity (EC 2.8.1.2)
Where:
  3MPYR = 3-mercaptopyruvate
  HCN = hydrogen cyanide
  HSCN = thiocyanate

Members (8): LOC107840630, LOC107860148, LOC107860766, T459_05566, T459_08722, T459_20501, T459_21044, T459_27287

Name of the pathway: Cysteine degradation
Plant Reactome R-CAN-1119612; GO: L-cysteine catabolic process (GO:0019448)

Parent pathway: Amino acid catabolism